Cell division > DNA replication > maturation
Lotus japonicus, MapMan bin assignment (MapMan store resource 543)

Identifier: 13.1.4
Parent bin: Cell division > DNA replication
Child terms with annotated genes: Cell division > DNA replication > maturation > ribonuclease H2 complex (3); Cell division > DNA replication > maturation > flap structure-specific endonuclease (FEN1) (1); Cell division > DNA replication > maturation > DNA ligase (LIG1) (1); Cell division > DNA replication > maturation > auxiliary factor (JHS1/DNA2) (1)

Cell division > DNA replication > maturation > ribonuclease H2 complex (3):
- lotjagi1g1v0396700
- lotjagi4g1v0290800
- lotjagi5g1v0344200

Cell division > DNA replication > maturation > flap structure-specific endonuclease (FEN1) (1):
lotjagi5g1v0234800

Cell division > DNA replication > maturation > DNA ligase (LIG1) (1):
- lotjagi3g1v0485100

Cell division > DNA replication > maturation > auxiliary factor (JHS1/DNA2) (1):
- lotjagi1g1v0604000
